MapMan bin: Redox homeostasis > glutathione-based redox regulation > glutathione S-transferase activities > class zeta glutathione S-transferase
Species: Setaria italica
Database: MapMan bin assignment (PLAZA 5.0)
Identifier: 10.3.3.1
Parent bin: Redox homeostasis > glutathione-based redox regulation > glutathione S-transferase activities

Genes assigned to this bin (5):
Seita.1G199000, Seita.3G096900, Seita.3G097000, Seita.3G097200, Seita.8G079100
